Isomerases: intramolecular transferases (EC 5.4) in the metabolic network rhea_FLAPJ of Flavobacterium psychrophilum (strain ATCC 49511 / DSM 21280 / CIP 103535 / JIP02/86)

- phosphoglycerate mutase (2,3-diphosphoglycerate-independent): (2R)-2-phosphoglycerate <=> (2R)-3-phosphoglycerate [generic compartment 1]. Genes: FP2135. EC 5.4.2.12
- glutamate-1-semialdehyde 2,1-aminomutase: (S)-4-amino-5-oxopentanoate <=> 5-aminolevulinate [generic compartment 1]. Genes: FP1204. EC 5.4.3.8
